Organism: Homo sapiens
Evidence: text mining, prediction, high-throughput screens or automatic expansion of pathway diagrams; not curated as such by hand

Text-mined or predicted regulation:
Transcription factors without a cited paper, each regulates transcription of [this gene product]: CTCF, EGR1, FOXA1, MITF, STAT1, TFAP2C, ZNF263 [PAZAR, DoRothEA confidence D]

Target: KLRG2
Identifier: A4D1S0
Protein name: Killer cell lectin-like receptor subfamily G member 2